Glycolysis in Schaalia georgiae F0490

Class: Carbohydrate degradation. Proteins placed by automatic annotation (unreviewed entries).

Sub-pathway: D-glyceraldehyde 3-phosphate and glycerone phosphate from D-glucose
Step 2 of 4: glucose-6-phosphate isomerase (EC 5.3.1.9). Genes: pgi (HMPREF1317_1493, J1HKR9)
  alpha-D-glucose 6-phosphate = beta-D-fructose 6-phosphate [RHEA:11816]
Step 3 of 4: diphosphate--fructose-6-phosphate 1-phosphotransferase (EC 2.7.1.90). Genes: pfp (HMPREF1317_1664, J0P2D0)
  beta-D-fructose 6-phosphate + diphosphate = beta-D-fructose 1,6-bisphosphate + phosphate + H(+) [RHEA:13613]
Step 3 of 4: 6-phosphofructokinase (EC 2.7.1.11). Genes: HMPREF1317_1494 (J0NGG2)
  beta-D-fructose 6-phosphate + ATP = beta-D-fructose 1,6-bisphosphate + ADP + H(+) [RHEA:16109]
Step 4 of 4: fructose-bisphosphate aldolase (EC 4.1.2.13). Genes: fbaA (HMPREF1317_0657, J0MUS4)
  beta-D-fructose 1,6-bisphosphate = D-glyceraldehyde 3-phosphate + dihydroxyacetone phosphate [RHEA:14729]

Sub-pathway: D-glyceraldehyde 3-phosphate from glycerone phosphate
Step 1 of 1: triose-phosphate isomerase (EC 5.3.1.1). Genes: tpiA (HMPREF1317_0218, J0NS54)
  D-glyceraldehyde 3-phosphate = dihydroxyacetone phosphate [RHEA:18585]

Sub-pathway: pyruvate from D-glyceraldehyde 3-phosphate
Step 2 of 5: phosphoglycerate kinase (EC 2.7.2.3). Genes: pgk (HMPREF1317_0219, J0XG54)
  (2R)-3-phosphoglycerate + ATP = (2R)-3-phospho-glyceroyl phosphate + ADP [RHEA:14801]
Step 3 of 5: phosphoglycerate mutase (2,3-diphosphoglycerate-dependent) (EC 5.4.2.11); phosphoglycerate mutase (2,3-diphosphoglycerate-independent) (EC 5.4.2.12). Genes: gpmA (HMPREF1317_0055, J0MW98)
  (2R)-2-phosphoglycerate = (2R)-3-phosphoglycerate [RHEA:15901]
Step 4 of 5: phosphopyruvate hydratase (EC 4.2.1.11). Genes: eno (HMPREF1317_2150, J0MZF4)
  (2R)-2-phosphoglycerate = phosphoenolpyruvate + H2O [RHEA:10164]
Step 5 of 5: pyruvate kinase (EC 2.7.1.40). Genes: pyk (HMPREF1317_1228, J1HFL8)
  pyruvate + ATP = phosphoenolpyruvate + ADP + H(+) [RHEA:18157]
